AGORA2 Eggerthella lenta 28B: Urea cycle
Organism: Eggerthella lenta 28B
6 reactions and 20 genes.

reaction | equation | compartment | EC | gene rule | PMID
ACGS: N-acetylglutamate synthase | Acetyl-CoA + L-glutamate -> N-acetyl-L-glutamate(2-) + CoA + H+ | cytosol | 2.3.1.1 | Eggerthella_lenta_28B.CDS.1495 or Eggerthella_lenta_28B.CDS.1495_CDS or Eggerthella_lenta_28B.CDS.723 or Eggerthella_lenta_28B.CDS.723_CDS | -
AGPR: N-acetyl-g-glutamyl-phosphate reductase | 2-acetamido-5-oxopentanoate + NADP+ + phosphate <-> N-acetyl-L-gamma-glutamyl phosphate(3-) + H+ + NADPH | cytosol | 1.2.1.38 | Eggerthella_lenta_28B.CDS.724_CDS or Eggerthella_lenta_28B.CDS.724 | -
G5SADs: L-Glutamate 5-Semialdehyde Dehydratase (Spontaneous) | L-Glutamate 5-semialdehyde -> 1-Pyrroline-5-carboxylate + H2O + H+ | cytosol | - | - | -
GLYAMDTRc: Glycine Amidinotransferase, Cytosolic | L-arginine + Glycine <-> guanidinoacetic acid + Ornithine | cytosol | 2.1.4.1 | Eggerthella_lenta_28B.CDS.1888_CDS or Eggerthella_lenta_28B.CDS.1888 | -
OCBT: ornithine carbamoyltransferase | Carbamoyl phosphate + Ornithine <-> L-citrulline + H+ + phosphate | cytosol | 2.1.3.3 | Eggerthella_lenta_28B.CDS.1155_CDS or Eggerthella_lenta_28B.CDS.1725_CDS or Eggerthella_lenta_28B.CDS.1155 or Eggerthella_lenta_28B.CDS.975 or Eggerthella_lenta_28B.CDS.1015 or Eggerthella_lenta_28B.CDS.1725 or Eggerthella_lenta_28B.CDS.1015_CDS or Eggerthella_lenta_28B.CDS.975_CDS | -
ORNDC: Ornithine Decarboxylase | H+ + Ornithine -> CO2 + Putrescine | cytosol | 4.1.1.17 | Eggerthella_lenta_28B.CDS.206 or Eggerthella_lenta_28B.CDS.206_CDS or Eggerthella_lenta_28B.CDS.2221_CDS or Eggerthella_lenta_28B.CDS.2221 | -